Organism: Tachuris rubrigastra. Proteins placed by automatic annotation (unreviewed entries).

Member: glycogen(starch) synthase (EC 2.4.1.11). Genes: Gys2 (TACRUB_R13116, A0A7K4WQQ6)
  [(1->4)-alpha-D-glucosyl](n) + UDP-alpha-D-glucose = [(1->4)-alpha-D-glucosyl](n+1) + UDP + H(+) [RHEA:18549]
Member: UTP--glucose-1-phosphate uridylyltransferase (EC 2.7.7.9). Genes: Ugp2 (TACRUB_R05171, A0A7K4WBC5)
  alpha-D-glucose 1-phosphate + UTP + H(+) = UDP-alpha-D-glucose + diphosphate [RHEA:19889]

Pathway: glycogen biosynthesis (glycan biosynthesis) in Tachuris rubrigastra.
